Hydrogen sulfide biosynthesis in Tranquillimonas alkanivorans

Class: Sulfur metabolism. Proteins placed by automatic annotation (unreviewed entries).

Sub-pathway: sulfite from sulfate
Step 1 of 3: sulfate adenylyltransferase (EC 2.7.7.4); adenylyl-sulfate kinase (EC 2.7.1.25). Genes: cysC (SAMN04488047_11334, A0A1I5TBM6)
  sulfate + ATP + H(+) = adenosine 5'-phosphosulfate + diphosphate [RHEA:18133]
  adenosine 5'-phosphosulfate + ATP = 3'-phosphoadenylyl sulfate + ADP + H(+) [RHEA:24152]
